MapMan bin: Protein modification > glycosylation > N-linked glycosylation > oligosaccharyl transferase (OST) complex > component OST4
Species: Miscanthus sinensis
Database: MapMan bin assignment (PLAZA 5.0)
Identifier: 18.1.1.5.4
Parent bin: Protein modification > glycosylation > N-linked glycosylation > oligosaccharyl transferase (OST) complex

Genes assigned to this bin (2):
- Misin03G336200
- Misin04G360100
